# Carbohydrate metabolism > starch metabolism > degradation > hydrolysis and phosphorolysis > starch-debranching activities

Organism: Populus trichocarpa
Source: MapMan bin assignment (PLAZA 5.0)

Carbohydrate metabolism > starch metabolism > degradation > hydrolysis and phosphorolysis > starch-debranching activities > isoamylase (ISA3) (1):
LOC7467181

Carbohydrate metabolism > starch metabolism > degradation > hydrolysis and phosphorolysis > starch-debranching activities > pullulanase (PU1) (1):
- LOC7468447 (pullulanase 1, chloroplastic)

Identifier: 3.2.3.3.2
Parent bin: Carbohydrate metabolism > starch metabolism > degradation > hydrolysis and phosphorolysis
Child terms with annotated genes: Carbohydrate metabolism > starch metabolism > degradation > hydrolysis and phosphorolysis > starch-debranching activities > isoamylase (ISA3) (1); Carbohydrate metabolism > starch metabolism > degradation > hydrolysis and phosphorolysis > starch-debranching activities > pullulanase (PU1) (1)
